A KEGG organism pathway
Organism: Arcobacter suis (Prokaryotes > Bacteria > Campylobacterota > Arcobacter)
Derived from the reference map by orthology, which does not show that the pathway is active here.

## Reactions
L-Glutamate => L-Glutamyl 5-phosphate. ATP + L-Glutamate <=> ADP + L-Glutamyl 5-phosphate (R00239, EC 2.7.2.11). Catalysed by glutamate 5-kinase: proB (ASUIS_1840).
L-Glutamyl 5-phosphate => L-Glutamate 5-semialdehyde. L-Glutamate 5-semialdehyde + Orthophosphate + NADP+ <=> L-Glutamyl 5-phosphate + NADPH + H+ (R03313, EC 1.2.1.41). Catalysed by glutamate-5-semialdehyde dehydrogenase: proA (ASUIS_2018).

The pathway described above: Carbapenem biosynthesis - Arcobacter suis
KEGG pathway asui00332
Class: Metabolism > Biosynthesis of other secondary metabolites

Carbapenems are broad-spectrum beta-lactam antibiotics, which are often considered as the antibiotics of last resort. A naturally occurring carbapenem, thienamycin, was first discovered in Streptomyces cattleya. This diagram shows how a simple carbapenem, carbapenem-3-carboxylate, is synthesized from malonyl-CoA and pyrroline-5-carboxylate. For structurally complex carbapenems, such as thienamycin, olivanic acid, epi-thienamycin and carbapenems of the OA-6129 group, uncertainty remains about the mechanism and timing for the inversion of the C-5 carbapenam bridgehead, the desaturation of the C-2/C-3 bond and the attachment of the C-2 and C-6 side chains.
